Predicted complex AK9-LRRC23
Organism: Homo sapiens
Complex Portal accession: CPX-11417

Components:
1. LRRC23 (Leucine-rich repeat-containing protein 23, UniProt Q53EV4)
2. AK9 (Adenylate kinase 9, UniProt Q5TCS8)

hu.MAP: huMAP3_01129.1
Evidence: machine learning method evidence used in automatic assertion (ECO:0008004)